Organism: Panicum hallii
Source: PhalliiCyc enzyme list, placed on PMN pathways by enzyme name (computationally predicted pathway/genome database)

Reactions in order:
1. urate + dioxygen + H2O => (S)-5-hydroxyisourate + hydrogen peroxide (EC 1.7.3.3)
   enzyme: urate hydroxylase, encoded by Pahal.5G079100
2. (S)-5-hydroxyisourate + H2O => (S)-2-oxo-4-hydroxy-4-carboxy-5-ureidoimidazoline + H+ (EC 3.5.2.17)
   enzyme: 5-hydroxyisourate hydrolase, encoded by Pahal.9G442700
3. H+ + (S)-2-oxo-4-hydroxy-4-carboxy-5-ureidoimidazoline => (S)-(+)-allantoin + CO2 (EC 4.1.1.97)
   enzyme: 5-hydroxy-2-oxo-4-ureido-2,5-dihydro-1H imidazole-5-carboxylate decarboxylase, encoded by Pahal.9G442700

Genes (2): Pahal.5G079100, Pahal.9G442700

Pathway name: urate conversion to allantoin I

Identifier: PWY-5691
Pathway class: Urate Degradation
Linked pathways: (S)-(+)-allantoin -> Allantoin Degradation
Evidence in the reference record: computational, experimental
References: PMID 1998721

Summary (from the reference record of this pathway):
The purine degradation pathway plays an important role in nitrogen metabolism in most organisms. The final product of de novo purine biosynthesis, IMP, is degraded through sequential enzymatic steps into urate, which contains a high level of nitrogen [PMID 11891236] (see purine nucleotides degradation I (plants)). In most organisms, including some bacteria, plants, and certain animals, urate is metabolized via a common pathway, producing the stereospecific form (S)-(+)-allantoin as the final product [PMID 16317038]. Some organisms that are not able to degrade urate include humans, apes, birds and reptiles [PMID 16462750]. It has previously been thought that allantoin is formed from urate in a single step, catalyzed by sepiapterin reductase. However, it is now established that the process involves three different enzymes [PMID 16462750]. In the first step of the pathway factor-independent urate hydroxylase catalyzes the conversion of urate to 5-hydroxyisourate. 5-hydroxyisourate is relatively unstable, and indeed decomposes in vitro to yield allantoin. However, this spontaneous reaction is unlikely to be physiologically relevant, because spontaneous decomposition yields racemic allantoin, while organisms contain mostly the (S)-(+)-allantoin enantiomer. An enzyme that catalyzes the hydrolysis of the N1-C6 bond of 5-hydroxyisourate, forming 2-oxo-4-hydroxy-4-carboxy-5-ureidoimidazoline, has been discovered and isolated from Glycine max [PMID 10567345]. An enzyme that catalyzes the decarboxylation of 2-oxo-4-hydroxy-4-carboxy-5-ureidoimidazoline to (S)-(+)-allantoin was first discovered in mouse [PMID 16462750] and later purified from Arabidopsis thaliana col[PMID 20167108, 20511299] and Bacillus subtilis [PMID 17567580]. This pathway is part of various metaboilc processes, including both degradative pathways, such as the degradation of purines to glyoxylate and urea or ammonia, and biosynthetic pathways, such as the plant biosynthesis of ureides, which is part of the mechanism used by tropical legumes to trasport the nitrogen fixed by their bacterial symbionts in the root nodules to the rest of the plant (see ureide biosynthesis).
